FMN biosynthesis in Arsukibacterium tuosuense

Class: Cofactor biosynthesis. Proteins placed by automatic annotation (unreviewed entries).

Sub-pathway: FMN from riboflavin (ATP route)
Step 1 of 1: riboflavin kinase (EC 2.7.1.26); FAD synthase (EC 2.7.7.2). Genes: SAMN06297280_2680 (A0A285J2R1)
  riboflavin + ATP = FMN + ADP + H(+) [RHEA:14357]
  FMN + ATP + H(+) = FAD + diphosphate [RHEA:17237]
